Glycine, serine and threonine metabolism - Spirosoma foliorum
KEGG pathway sfol00260
Organism: Spirosoma foliorum (Prokaryotes > Bacteria > Bacteroidota > Spirosoma)
The steps and any description are KEGG's general ones. This genome's genes are matched to them by orthology.
Class: Metabolism > Amino acid metabolism

## Threonine biosynthesis, aspartate => homoserine => threonine (module M00018, complete in this genome)
1. L-Aspartate => 4-Phospho-L-aspartate. ATP + L-Aspartate <=> ADP + 4-Phospho-L-aspartate (R00480, EC 2.7.2.4). Catalysed by aspartate kinase: H3H32_30440, H3H32_31275; bifunctional aspartokinase / homoserine dehydrogenase 1: thrA (H3H32_25080).
2. 4-Phospho-L-aspartate => L-Aspartate 4-semialdehyde. L-Aspartate 4-semialdehyde + Orthophosphate + NADP+ <=> 4-Phospho-L-aspartate + NADPH + H+ (R02291, EC 1.2.1.11). Catalysed by aspartate-semialdehyde dehydrogenase: H3H32_31825.
3. L-Aspartate 4-semialdehyde <=> L-Homoserine. L-Homoserine + NAD+ <=> L-Aspartate 4-semialdehyde + NADH + H+ (R01773, EC 1.1.1.3). Catalysed by bifunctional aspartokinase / homoserine dehydrogenase 1: thrA. Alternatively: L-Homoserine + NADP+ <=> L-Aspartate 4-semialdehyde + NADPH + H+ (R01775, EC 1.1.1.3). Catalysed by bifunctional aspartokinase / homoserine dehydrogenase 1: thrA.
4. L-Homoserine => O-Phospho-L-homoserine. ATP + L-Homoserine <=> ADP + O-Phospho-L-homoserine (R01771, EC 2.7.1.39). Catalysed by homoserine kinase: H3H32_35200.
5. O-Phospho-L-homoserine => L-Threonine. O-Phospho-L-homoserine + H2O <=> L-Threonine + Orthophosphate (R01466, EC 4.2.3.1). Catalysed by threonine synthase: H3H32_05360, thrC (H3H32_30185).

## Glycine cleavage system (module M00621, complete in this genome)
1. Glycine + Lipoylprotein <=> [Protein]-S8-aminomethyldihydrolipoyllysine + CO2 (R03425, EC 1.4.4.2). Catalysed by glycine cleavage system P protein (glycine dehydrogenase): gcvP (H3H32_31520).
2. [Protein]-S8-aminomethyldihydrolipoyllysine + Tetrahydrofolate <=> Dihydrolipoylprotein + 5,10-Methylenetetrahydrofolate + Ammonia (R04125, EC 2.1.2.10). Catalysed by glycine cleavage system T protein (aminomethyltransferase): gcvT (H3H32_36815).
3. Dihydrolipoylprotein => Lipoylprotein. Dihydrolipoylprotein + NAD+ <=> Lipoylprotein + NADH + H+ (R03815, EC 1.8.1.4). Catalysed by dihydrolipoyl dehydrogenase: lpdA (H3H32_27430), lpdA (H3H32_32480).
4. From the substrate of step 2: Glycine + Tetrahydrofolate => Ammonia + 5,10-Methylenetetrahydrofolate. Glycine + Tetrahydrofolate + NAD+ <=> 5,10-Methylenetetrahydrofolate + Ammonia + CO2 + NADH + H+ (R01221, EC 1.4.1.27). Catalysed by glycine cleavage system P protein (glycine dehydrogenase): gcvP; dihydrolipoyl dehydrogenase: lpdA; glycine cleavage system T protein (aminomethyltransferase): gcvT; glycine cleavage system H protein: gcvH (H3H32_25750).

## Cysteine biosynthesis, homocysteine + serine => cysteine (module M00338, complete in this genome)
1. L-Serine + L-Homocysteine => L-Cystathionine. L-Serine + L-Homocysteine <=> L-Cystathionine + H2O (R01290, EC 4.2.1.22). Catalysed by cystathionine beta-synthase: H3H32_32980.
2. L-Cystathionine <=> L-Cysteine. L-Cystathionine + H2O <=> L-Cysteine + Ammonia + 2-Oxobutanoate (R01001, EC 4.4.1.1). Catalysed by cystathionine gamma-lyase: H3H32_31235.

## Betaine degradation, bacteria, betaine => pyruvate (module M00975, partly present)
1. Betaine => N,N-Dimethylglycine. Reaction R13016. No gene is listed for this step.
2. N,N-Dimethylglycine => Sarcosine. Reaction R01564 or R01565 or R13028. No gene is listed for this step.
3. Sarcosine => Glycine. Sarcosine + H2O + Oxygen <=> Glycine + Formaldehyde + Hydrogen peroxide (R00610, EC 1.5.3.1). Catalysed by sarcosine oxidase: solA (H3H32_05480).
4. Glycine <=> L-Serine. 5,10-Methylenetetrahydrofolate + Glycine + H2O <=> Tetrahydrofolate + L-Serine (R00945, EC 2.1.2.1). Catalysed by glycine hydroxymethyltransferase: H3H32_28685.
5. L-Serine => Pyruvate. L-Serine <=> Pyruvate + Ammonia (R00220, EC 4.3.1.17, 4.3.1.19). Catalysed by L-serine dehydratase: H3H32_09130; threonine dehydratase: ilvA (H3H32_33380).

## Serine biosynthesis, glycerate-3P => serine (module M00020, partly present)
1. 3-Phospho-D-glycerate <=> 3-Phosphonooxypyruvate. 3-Phospho-D-glycerate + NAD+ <=> 3-Phosphonooxypyruvate + NADH + H+ (R01513, EC 1.1.1.95). Catalysed by D-3-phosphoglycerate dehydrogenase / 2-oxoglutarate reductase: serA (H3H32_05265), H3H32_24555.
2. 3-Phosphonooxypyruvate <=> O-Phospho-L-serine. O-Phospho-L-serine + 2-Oxoglutarate <=> 3-Phosphonooxypyruvate + L-Glutamate (R04173, EC 2.6.1.52). Catalysed by phosphoserine aminotransferase: H3H32_05260, H3H32_13875.
3. O-Phospho-L-serine => L-Serine. Reaction R00582. No gene is listed for this step.

## Further reactions
L-Threonine <=> Glycine. L-Threonine <=> Glycine + Acetaldehyde (R00751, EC 4.1.2.48). Catalysed by threonine aldolase: H3H32_09490.
Glycine <=> L-2-Amino-3-oxobutanoic acid. Acetyl-CoA + Glycine <=> CoA + L-2-Amino-3-oxobutanoic acid (R00371, EC 2.3.1.29). Catalysed by glycine C-acetyltransferase: kbl (H3H32_30845).
Aminoacetone => Methylglyoxal. Aminoacetone + H2O + Oxygen <=> Methylglyoxal + Ammonia + Hydrogen peroxide (R02529, EC 1.4.3.4). Catalysed by monoamine oxidase: H3H32_27990, H3H32_29955.
Glycine <=> L-Allothreonine. L-Allothreonine <=> Glycine + Acetaldehyde (R06171, EC 4.1.2.48). Catalysed by threonine aldolase: H3H32_09490.
L-Threonine => 2-Oxobutanoate. L-Threonine <=> 2-Oxobutanoate + Ammonia (R00996, EC 4.3.1.19). Catalysed by threonine dehydratase: ilvA.
L-Serine <=> D-Serine (R00589, EC 5.1.1.10). Catalysed by amino-acid racemase: H3H32_08735.
L-Serine => L-Cysteine. L-Serine + Hydrogen sulfide <=> L-Cysteine + H2O (R00891, EC 4.2.1.22). Catalysed by cystathionine beta-synthase: H3H32_32980.
L-Serine => Phosphatidylserine. CDP-diacylglycerol + L-Serine <=> CMP + Phosphatidylserine (R01800, EC 2.7.8.8). Catalysed by CDP-diacylglycerol---serine O-phosphatidyltransferase: pssA (H3H32_19695).
L-Serine => L-Tryptophan. L-Serine + Indoleglycerol phosphate <=> L-Tryptophan + D-Glyceraldehyde 3-phosphate + H2O (R02722, EC 4.2.1.20). Catalysed by tryptophan synthase alpha chain: H3H32_29940; tryptophan synthase beta chain: trpB (H3H32_29935).
D-Glycerate <=> Hydroxypyruvate. D-Glycerate + NAD+ <=> Hydroxypyruvate + NADH + H+ (R01388, EC 1.1.1.29). Catalysed by glycerate dehydrogenase: H3H32_05425.
D-Glycerate => 2-Phospho-D-glycerate. D-Glycerate + ATP <=> 2-Phospho-D-glycerate + ADP (R08572, EC 2.7.1.165). Catalysed by glycerate 2-kinase: H3H32_07785, H3H32_12880.
2-Phospho-D-glycerate <=> 3-Phospho-D-glycerate (R01518, EC 5.4.2.11, 5.4.2.12). Catalysed by 2,3-bisphosphoglycerate-dependent phosphoglycerate mutase: H3H32_03130; 2,3-bisphosphoglycerate-independent phosphoglycerate mutase: H3H32_28975.

## Modules complete in this genome
Cysteine biosynthesis, homocysteine + serine => cysteine (M00338)
Threonine biosynthesis, aspartate => homoserine => threonine (M00018)
Glycine cleavage system (M00621)
